Organism: Xanthomarina spongicola. Proteins placed by automatic annotation (unreviewed entries).

Member: D-alanine--D-alanine ligase (EC 6.3.2.4). Genes: ddl (LX78_02040, A0A316DPP1)
  2 D-alanine + ATP = D-alanyl-D-alanine + ADP + phosphate + H(+) [RHEA:11224]
Member: UDP-N-acetylmuramate dehydrogenase (EC 1.3.1.98). Genes: murB (LX78_01696, A0A316DMS2)
  UDP-N-acetyl-alpha-D-muramate + NADP(+) = UDP-N-acetyl-3-O-(1-carboxyvinyl)-alpha-D-glucosamine + NADPH + H(+) [RHEA:12248]
Member: glutamate racemase (EC 5.1.1.3). Genes: murI (LX78_00630, A0A316DWG3)
  L-glutamate = D-glutamate [RHEA:12813]
Member: UDP-N-acetylmuramoyl-L-alanine--D-glutamate ligase (EC 6.3.2.9). Genes: murD (LX78_01606, A0A316DLR6)
  UDP-N-acetyl-alpha-D-muramoyl-L-alanine + D-glutamate + ATP = UDP-N-acetyl-alpha-D-muramoyl-L-alanyl-D-glutamate + ADP + phosphate + H(+) [RHEA:16429]
Member: UDP-N-acetylglucosamine 1-carboxyvinyltransferase (EC 2.5.1.7). Genes: murA (LX78_01844, A0A316DLS0)
  phosphoenolpyruvate + UDP-N-acetyl-alpha-D-glucosamine = UDP-N-acetyl-3-O-(1-carboxyvinyl)-alpha-D-glucosamine + phosphate [RHEA:18681]
Member: UDP-N-acetylmuramate--L-alanine ligase (EC 6.3.2.8). Genes: murC (LX78_01609, A0A316E8A5)
  UDP-N-acetyl-alpha-D-muramate + L-alanine + ATP = UDP-N-acetyl-alpha-D-muramoyl-L-alanine + ADP + phosphate + H(+) [RHEA:23372]
Member: UDP-N-acetylmuramoyl-L-alanyl-D-glutamate--2,6-diaminopimelate ligase (EC 6.3.2.13). Genes: murE (LX78_01604, A0A316DMK2)
  UDP-N-acetyl-alpha-D-muramoyl-L-alanyl-D-glutamate + meso-2,6-diaminopimelate + ATP = UDP-N-acetyl-alpha-D-muramoyl-L-alanyl-gamma-D-glutamyl-meso-2,6-diaminopimelate + ADP + phosphate + H(+) [RHEA:23676]
Member: peptidoglycan glycosyltransferase (EC 2.4.99.28). Genes: mtgA (LX78_00205, A0A316DRA4)
  [GlcNAc-(1->4)-Mur2Ac(oyl-L-Ala-gamma-D-Glu-L-Lys-D-Ala-D-Ala)](n)-di-trans,octa-cis-undecaprenyl diphosphate + beta-D-GlcNAc-(1->4)-Mur2Ac(oyl-L-Ala-gamma-D-Glu-L-Lys-D-Ala-D-Ala)-di-trans,octa-cis-undecaprenyl diphosphate = [GlcNAc-(1->4)-Mur2Ac(oyl-L-Ala-gamma-D-Glu-L-Lys-D-Ala-D-Ala)](n+1)-di-trans,octa-cis-undecaprenyl diphosphate + di-trans,octa-cis-undecaprenyl diphosphate + H(+) [RHEA:23708]
Member: UDP-N-acetylmuramoyl-tripeptide--D-alanyl-D-alanine ligase (EC 6.3.2.10). Genes: murF (LX78_02180, A0A316DM16)
  D-alanyl-D-alanine + UDP-N-acetyl-alpha-D-muramoyl-L-alanyl-gamma-D-glutamyl-meso-2,6-diaminopimelate + ATP = UDP-N-acetyl-alpha-D-muramoyl-L-alanyl-gamma-D-glutamyl-meso-2,6-diaminopimeloyl-D-alanyl-D-alanine + ADP + phosphate + H(+) [RHEA:28374]
Member: phospho-N-acetylmuramoyl-pentapeptide-transferase (EC 2.7.8.13). Genes: mraY (LX78_01605, A0A316DMY9)
  UDP-N-acetyl-alpha-D-muramoyl-L-alanyl-gamma-D-glutamyl-meso-2,6-diaminopimeloyl-D-alanyl-D-alanine + di-trans,octa-cis-undecaprenyl phosphate = di-trans,octa-cis-undecaprenyl diphospho-N-acetyl-alpha-D-muramoyl-L-alanyl-D-glutamyl-meso-2,6-diaminopimeloyl-D-alanyl-D-alanine + UMP [RHEA:28386]
Member: undecaprenyldiphospho-muramoylpentapeptide beta-N-acetylglucosaminyltransferase (EC 2.4.1.227). Genes: murG (LX78_01608, A0A316DPP2)
  di-trans,octa-cis-undecaprenyl diphospho-N-acetyl-alpha-D-muramoyl-L-alanyl-D-glutamyl-meso-2,6-diaminopimeloyl-D-alanyl-D-alanine + UDP-N-acetyl-alpha-D-glucosamine = di-trans,octa-cis-undecaprenyl diphospho-[N-acetyl-alpha-D-glucosaminyl-(1->4)]-N-acetyl-alpha-D-muramoyl-L-alanyl-D-glutamyl-meso-2,6-diaminopimeloyl-D-alanyl-D-alanine + UDP + H(+) [RHEA:31227]
Other members. Genes: LX78_00672 (A0A316DWJ8)

Pathway: peptidoglycan biosynthesis (cell wall biogenesis) in Xanthomarina spongicola.
